# Lipopolysaccharide biosynthesis - Limimaricola variabilis
KEGG pathway lvr00540
Organism: Limimaricola variabilis (Prokaryotes > Bacteria > Alphaproteobacteria > Limimaricola)
Derived from the reference map by orthology, which does not show that the pathway is active here.
Class: Metabolism > Glycan biosynthesis and metabolism

Lipopolysaccharide (LPS) is the major component of the outer membrane of Gram-negative bacteria consisting of three domains: a hydrophobic anchor called lipid A, a non-repeating core oligosaccharide (OS) and a repetitive glycan polymer called O-antigen or O-polysaccharide (O-PS). The enzymes for the biosynthesis of lipid A are well conserved among Gram-negative bacterial species. The core OS connecting lipid A with O-antigen is divided into inner and outer parts. Five core types, K-12 and R1-R4, are identified in Escherichia coli, with the common inner part composed of Kdo (ketodeoxyoctulosonic acid) and Hep (heptose) residues and the outer part made of various sugar residues. O-antigen is the most variable part used for serotyping of pathogenic Escherichia coli, where about 170 types are known. All three domains are involved in toxicity, pathogenicity, antimicrobial resistance and other activities.

KDO2-lipid A biosynthesis, Raetz pathway, LpxL-LpxM type (module M00060, partly present)
(1) UDP-N-acetyl-alpha-D-glucosamine => UDP-3-O-(3-hydroxytetradecanoyl)-N-acetylglucosamine. (3R)-3-Hydroxytetradecanoyl-[acyl-carrier protein] + UDP-N-acetyl-alpha-D-glucosamine <=> Acyl-carrier protein + UDP-3-O-(3-hydroxytetradecanoyl)-N-acetylglucosamine (R04567, EC 2.3.1.129). Catalysed by UDP-N-acetylglucosamine acyltransferase: lpxA (T8T21_04595).
(2) UDP-3-O-(3-hydroxytetradecanoyl)-N-acetylglucosamine => UDP-3-O-(3-hydroxytetradecanoyl)-D-glucosamine. UDP-3-O-(3-hydroxytetradecanoyl)-N-acetylglucosamine + H2O <=> UDP-3-O-(3-hydroxytetradecanoyl)-D-glucosamine + Acetate (R04587, EC 3.5.1.108). Catalysed by UDP-3-O-[3-hydroxymyristoyl] N-acetylglucosamine deacetylase: lpxC (T8T21_06640).
(3) UDP-3-O-(3-hydroxytetradecanoyl)-D-glucosamine => UDP-2,3-bis(3-hydroxytetradecanoyl)glucosamine. UDP-3-O-(3-hydroxytetradecanoyl)-D-glucosamine + (3R)-3-Hydroxytetradecanoyl-[acyl-carrier protein] <=> UDP-2,3-bis(3-hydroxytetradecanoyl)glucosamine + Acyl-carrier protein (R04550, EC 2.3.1.191). Catalysed by UDP-3-O-[3-hydroxymyristoyl] glucosamine N-acyltransferase: T8T21_05215.
(4) UDP-2,3-bis(3-hydroxytetradecanoyl)glucosamine => Lipid X. UDP-2,3-bis(3-hydroxytetradecanoyl)glucosamine + H2O <=> UMP + Lipid X (R04549, EC 3.6.1.54). Catalysed by UDP-2,3-diacylglucosamine hydrolase: lpxI (T8T21_04590).
(5) UDP-2,3-bis(3-hydroxytetradecanoyl)glucosamine + Lipid X => Lipid A disaccharide. UDP-2,3-bis(3-hydroxytetradecanoyl)glucosamine + Lipid X <=> UDP + Lipid A disaccharide (R04606, EC 2.4.1.182). Catalysed by lipid-A-disaccharide synthase: lpxB (T8T21_04585).
(6) Lipid A disaccharide => 2,3,2'3'-Tetrakis(3-hydroxytetradecanoyl)-D-glucosaminyl-1,6-beta-D-glucosamine 1,4'-bisphosphate. ATP + Lipid A disaccharide <=> ADP + 2,3,2'3'-Tetrakis(3-hydroxytetradecanoyl)-D-glucosaminyl-1,6-beta-D-glucosamine 1,4'-bisphosphate (R04657, EC 2.7.1.130). Catalysed by tetraacyldisaccharide 4'-kinase: lpxK (T8T21_10505).
(7) 2,3,2'3'-Tetrakis(3-hydroxytetradecanoyl)-D-glucosaminyl-1,6-beta-D-glucosamine 1,4'-bisphosphate => 3-Deoxy-D-manno-octulosonyl-lipid IV(A). 2,3,2'3'-Tetrakis(3-hydroxytetradecanoyl)-D-glucosaminyl-1,6-beta-D-glucosamine 1,4'-bisphosphate + CMP-3-deoxy-D-manno-octulosonate <=> 3-Deoxy-D-manno-octulosonyl-lipid IV(A) + CMP (R04658, EC 2.4.99.12). Catalysed by 3-deoxy-D-manno-octulosonic-acid transferase: T8T21_10500, T8T21_06430.
(8) 3-Deoxy-D-manno-octulosonyl-lipid IV(A) => KDO2-lipid IVA. 3-Deoxy-D-manno-octulosonyl-lipid IV(A) + CMP-3-deoxy-D-manno-octulosonate <=> KDO2-lipid IVA + CMP (R05074, EC 2.4.99.13). Catalysed by 3-deoxy-D-manno-octulosonic-acid transferase: T8T21_10500, T8T21_06430.
(9) KDO2-lipid IVA => Lauroyl-KDO2-lipid IV(A). Dodecanoyl-[acyl-carrier protein] + KDO2-lipid IVA <=> Lauroyl-KDO2-lipid IV(A) + Acyl-carrier protein (R05146, EC 2.3.1.241). Catalysed by Kdo2-lipid IVA lauroyltransferase/acyltransferase: T8T21_05290.
(10) Lauroyl-KDO2-lipid IV(A) => KDO2-lipid A. Reaction R05075. No gene is listed for this step.

Further reactions
* D-Arabinose 5-phosphate => 3-Deoxy-D-manno-octulosonate 8-phosphate. 3-Deoxy-D-manno-octulosonate 8-phosphate + Orthophosphate <=> Phosphoenolpyruvate + D-Arabinose 5-phosphate + H2O (R03254, EC 2.5.1.55). Catalysed by 2-dehydro-3-deoxyphosphooctonate aldolase (KDO 8-P synthase): kdsA (T8T21_15205).
* 3-Deoxy-D-manno-octulosonate => CMP-3-deoxy-D-manno-octulosonate. CTP + 3-Deoxy-D-manno-octulosonate <=> Diphosphate + CMP-3-deoxy-D-manno-octulosonate (R03351, EC 2.7.7.38). Catalysed by 3-deoxy-manno-octulosonate cytidylyltransferase (CMP-KDO synthetase): T8T21_10845.
* Octadecanoyl-[acyl-carrier protein] + H. pylori KDO2-lipid IVA <=> Stearoyl-KDO2-lipid IVA + Acyl-carrier protein (R12193, EC 2.3.1.-). Catalysed by Kdo2-lipid IVA lauroyltransferase/acyltransferase: T8T21_05290.
* D-Arabinose 5-phosphate <=> D-Ribulose 5-phosphate (R01530, EC 5.3.1.13). Catalysed by arabinose-5-phosphate isomerase: T8T21_10785.
* 3-Deoxy-D-manno-octulosonyl-lipid IV(A) + CMP-3-deoxy-D-manno-octulosonate <=> Di[3-deoxy-D-manno-octulosonyl]-lipid IV(A) + CMP (R06285, EC 2.4.99.13). Catalysed by 3-deoxy-D-manno-octulosonic-acid transferase: T8T21_10500, T8T21_06430.
